A KEGG organism pathway
Organism: Methanobacterium sp. BAmetb5 (Prokaryotes > Archaea > Methanobacteriota > Methanobacterium)
Genes are placed on KEGG's reference pathway by orthology. The organism may not use every step.

Genes
- prf1 (CIT02_05030): peptide chain release factor 1 [K03265]
- CIT02_05490: mRNA surveillance protein pelota [K06965]

Name of this pathway: mRNA surveillance pathway - Methanobacterium sp. BAmetb5
KEGG pathway meto03015
Class: Genetic Information Processing > Translation
